L-isoleucine biosynthesis in Microbacterium kyungheense

Class: Amino-acid biosynthesis. Proteins placed by automatic annotation (unreviewed entries).

Sub-pathway: L-isoleucine from 2-oxobutanoate
Step 1 of 4: acetolactate synthase (EC 2.2.1.6). Genes: FB391_1990 (A0A543F282), FB391_1989 (A0A543F2A0)
  2 pyruvate + H(+) = (2S)-2-acetolactate + CO2 [RHEA:25249]
Step 2 of 4: ketol-acid reductoisomerase (NADP(+)) (EC 1.1.1.86); ketol-acid reductoisomerase [NAD(P)(+)] (EC 1.1.1.383). Genes: ilvC (FB391_1991, A0A543F2E0)
  (2R)-2,3-dihydroxy-3-methylbutanoate + NADP(+) = (2S)-2-acetolactate + NADPH + H(+) [RHEA:22068]
  (2R,3R)-2,3-dihydroxy-3-methylpentanoate + NADP(+) = (S)-2-ethyl-2-hydroxy-3-oxobutanoate + NADPH + H(+) [RHEA:13493]
Step 3 of 4: dihydroxy-acid dehydratase (EC 4.2.1.9). Genes: ilvD (FB391_1988, A0A543F294)
  (2R)-2,3-dihydroxy-3-methylbutanoate = 3-methyl-2-oxobutanoate + H2O [RHEA:24809]
  (2R,3R)-2,3-dihydroxy-3-methylpentanoate = (S)-3-methyl-2-oxopentanoate + H2O [RHEA:27694]
Step 4 of 4: branched-chain-amino-acid transaminase (EC 2.6.1.42). Genes: FB391_2005 (A0A543F2B5)
  L-isoleucine + 2-oxoglutarate = (S)-3-methyl-2-oxopentanoate + L-glutamate [RHEA:24801]
  L-valine + 2-oxoglutarate = 3-methyl-2-oxobutanoate + L-glutamate [RHEA:24813]
  L-leucine + 2-oxoglutarate = 4-methyl-2-oxopentanoate + L-glutamate [RHEA:18321]

Not placed at a step:
Other members. Genes: FB391_1770 (A0A543F1N2)
